MapMan bin: Protein translocation > chloroplast > inner envelope TIC translocation system > TIC-20 complex
Species: Zoysia japonica ssp. nagirizaki
Database: MapMan bin assignment (PLAZA 5.0)
Identifier: 23.1.3.1
Parent bin: Protein translocation > chloroplast > inner envelope TIC translocation system
Child terms with annotated genes: Protein translocation > chloroplast > inner envelope TIC translocation system > TIC-20 complex > component Tic20-I/IV (1)

Protein translocation > chloroplast > inner envelope TIC translocation system > TIC-20 complex > component Tic20-I/IV (1):
Zjn_sc00008.1.g10630.1.cf.mkhc
